A KEGG organism pathway
Organism: Scomber scombrus (Atlantic mackerel) (Eukaryotes > Animals > Fishes > other Teleostei)
The steps and any description are KEGG's general ones. This genome's genes are matched to them by orthology.

Reaction sequence 1
1) D-Galactose <=> alpha-D-Galactose (R10619, EC 5.1.3.3). Catalysed by aldose 1-epimerase: galm (133992234).
2) alpha-D-Galactose => alpha-D-Galactose 1-phosphate. ATP + alpha-D-Galactose <=> ADP + alpha-D-Galactose 1-phosphate (R01092, EC 2.7.1.6). Catalysed by galactokinase: galk1 (134003702).
3) alpha-D-Galactose 1-phosphate + UDP-glucose <=> UDP-alpha-D-galactose + D-Glucose 1-phosphate. UDP-glucose + alpha-D-Galactose 1-phosphate <=> D-Glucose 1-phosphate + UDP-alpha-D-galactose (R00955, EC 2.7.7.12). Catalysed by UDPglucose--hexose-1-phosphate uridylyltransferase: galt (133995303).
4) UDP-alpha-D-galactose <=> UDP-glucose. UDP-glucose <=> UDP-alpha-D-galactose (R00291, EC 5.1.3.2). Catalysed by UDP-glucose 4-epimerase: gale (134001397).

Further reactions
* D-Galactose <=> Galactitol. D-Galactose + NADH + H+ <=> Galactitol + NAD+ (R01093, EC 1.1.1.21). Catalysed by aldehyde reductase: 134004182.
* D-Tagatose 6-phosphate <=> D-Tagatose 1,6-bisphosphate. D-Tagatose 6-phosphate + ATP <=> D-Tagatose 1,6-bisphosphate + ADP (R03236, EC 2.7.1.11). Catalysed by 6-phosphofructokinase 1: pfkmb (133976918), pfkma (133987244), 133990016, pfkla (133992576), pfkpa (134001998).
* D-Tagatose 6-phosphate <=> D-Tagatose 1,6-bisphosphate. CTP + D-Tagatose 6-phosphate <=> CDP + D-Tagatose 1,6-bisphosphate (R03237, EC 2.7.1.11). Catalysed by 6-phosphofructokinase 1: pfkmb, pfkma, 133990016, pfkla, pfkpa.
* D-Tagatose 6-phosphate <=> D-Tagatose 1,6-bisphosphate. UTP + D-Tagatose 6-phosphate <=> UDP + D-Tagatose 1,6-bisphosphate (R03238, EC 2.7.1.11). Catalysed by 6-phosphofructokinase 1: pfkmb, pfkma, 133990016, pfkla, pfkpa.
* D-Tagatose 6-phosphate <=> D-Tagatose 1,6-bisphosphate. ITP + D-Tagatose 6-phosphate <=> IDP + D-Tagatose 1,6-bisphosphate (R03239, EC 2.7.1.11). Catalysed by 6-phosphofructokinase 1: pfkmb, pfkma, 133990016, pfkla, pfkpa.
* D-Galactose <=> Galactitol. D-Galactose + NADPH + H+ <=> Galactitol + NADP+ (R01095, EC 1.1.1.21). Catalysed by aldehyde reductase: 134004182.
* UDP-alpha-D-galactose => Lactose. UDP-alpha-D-galactose + D-Glucose <=> UDP + Lactose (R00503, EC 2.4.1.22). Catalysed by beta-1,4-galactosyltransferase 1: b4galt1l (133985794), 134002325; beta-1,4-galactosyltransferase 2: b4galt2 (133990470).
* Lactose => alpha-D-Glucose + D-Galactose. Lactose + H2O <=> alpha-D-Glucose + D-Galactose (R01678, EC 3.2.1.108, 3.2.1.23). Catalysed by lactase-phlorizin hydrolase: 133993294, 133993295, 133993296; beta-galactosidase: glb1 (133990317).
* alpha-D-Glucose <=> alpha-D-Glucose 6-phosphate. ATP + alpha-D-Glucose <=> ADP + alpha-D-Glucose 6-phosphate (R01786, EC 2.7.1.1, 2.7.1.2). Catalysed by hexokinase: hk2 (133978690), hk1 (133982738), 133982754, 133994104, 133998318; glucokinase: gck (133979136).
* alpha-D-Glucose 6-phosphate <=> alpha-D-Glucose. alpha-D-Glucose 6-phosphate + H2O <=> alpha-D-Glucose + Orthophosphate (R01788, EC 3.1.3.9). Catalysed by glucose-6-phosphatase: 134000066, g6pc1a.2 (134002969), 134002971, g6pc3 (134003544).
* alpha-D-Galactosyl-(1->3)-1D-myo-inositol <=> D-Galactose + myo-Inositol. alpha-D-Galactosyl-(1->3)-1D-myo-inositol + H2O <=> myo-Inositol + D-Galactose (R01194, EC 3.2.1.22). Catalysed by alpha-galactosidase: gla (133986010).
* Raffinose => Sucrose. Raffinose + H2O <=> D-Galactose + Sucrose (R01103, EC 3.2.1.22). Catalysed by alpha-galactosidase: gla.
* Sucrose => D-Glucose + D-Fructose. Sucrose + H2O <=> D-Fructose + D-Glucose (R00801, EC 3.2.1.20). Catalysed by maltase-glucoamylase: si (133980167); lysosomal alpha-glucosidase: gaa2 (133995564), gaa (133999217); neutral alpha-glucosidase C: ganc (134000491).
* Melibiose => D-Galactose + D-Glucose. Melibiose + H2O <=> D-Galactose + D-Glucose (R01101, EC 3.2.1.22). Catalysed by alpha-galactosidase: gla.
* Stachyose => D-Galactose + Raffinose. Stachyose + H2O <=> Raffinose + D-Galactose (R03634, EC 3.2.1.22). Catalysed by alpha-galactosidase: gla.
* D-Gal alpha 1->6D-Gal alpha 1->6D-Glucose => Melibiose + D-Galactose. D-Gal alpha 1->6D-Gal alpha 1->6D-Glucose + H2O <=> D-Galactose + Melibiose (R05549, EC 3.2.1.22). Catalysed by alpha-galactosidase: gla.
* D-Glucose 1-phosphate <=> UDP-glucose. UTP + D-Glucose 1-phosphate <=> Diphosphate + UDP-glucose (R00289, EC 2.7.7.9). Catalysed by UTP--glucose-1-phosphate uridylyltransferase: ugp2b (133991792), 133999840.
* D-Glucose 1-phosphate <=> alpha-D-Glucose 6-phosphate (R00959, EC 5.4.2.2). Catalysed by phosphoglucomutase: pgm1 (133984413), 133990386; phosphoglucomutase / phosphopentomutase: pgm2 (133996006).
* 3-beta-D-Galactosyl-sn-glycerol <=> Glycerol + D-Galactose. 3-beta-D-Galactosyl-sn-glycerol + H2O <=> D-Galactose + Glycerol (R01104, EC 3.2.1.22). Catalysed by alpha-galactosidase: gla.
* Epimelibiose <=> D-Mannose + D-Galactose. Epimelibiose + H2O <=> D-Mannose + D-Galactose (R01329, EC 3.2.1.22). Catalysed by alpha-galactosidase: gla.
* Melibiitol <=> D-Sorbitol + D-Galactose. Melibiitol + H2O <=> D-Sorbitol + D-Galactose (R02926, EC 3.2.1.22). Catalysed by alpha-galactosidase: gla.

Compounds on the reference map, across all species
UDP-glucose; D-Glucose; UDP-alpha-D-galactose; D-Fructose 6-phosphate; Sucrose; D-Fructose; D-Glucose 1-phosphate; Glycerone phosphate; Glycerol; D-Glyceraldehyde 3-phosphate; D-Galactose; myo-Inositol; D-Mannose; Lactose; alpha-D-Glucose; alpha-D-Galactose 1-phosphate; Raffinose; D-Glyceraldehyde; alpha-D-Glucose 6-phosphate; D-Sorbitol; D-Tagatose; D-Galactonate; alpha-D-Galactose; D-Tagatose 6-phosphate; D-Galactose 6-phosphate; N-Acetyl-D-galactosamine; 2-Dehydro-3-deoxy-D-galactonate; alpha-D-Galactosyl-(1->3)-1D-myo-inositol; 2-Dehydro-3-deoxy-6-phospho-D-galactonate; Stachyose; Galactitol; D-Galactosamine; D-Galactono-1,5-lactone; D-Galactono-1,4-lactone; UDP-alpha-D-galactofuranose; D-Tagatose 1,6-bisphosphate; Lactose 6'-phosphate; Melibiitol; Epimelibiose; 3-beta-D-Galactosyl-sn-glycerol; Melibiose; D-Gal alpha 1->6D-Gal alpha 1->6D-Glucose; Galactan; Galactitol 1-phosphate; N-Acetyl-D-galactosamine 6-phosphate; D-Galactosamine 6-phosphate

This pathway is Galactose metabolism - Scomber scombrus (Atlantic mackerel).
KEGG pathway ssco00052
Class: Metabolism > Carbohydrate metabolism

Modules complete in this genome
* Galactose degradation, Leloir pathway, galactose => alpha-D-glucose-1P (M00632)
* UDP-Gal biosynthesis, Gal => UDP-Gal (M00554)

Related pathways
* Glycolysis / Gluconeogenesis; Pentose phosphate pathway; Pentose and glucuronate interconversions; Fructose and mannose metabolism; Amino sugar and nucleotide sugar metabolism
